MapMan bin: RNA processing > RNA surveillance > exosome complex > associated co-factor activities > SUPERKILLER (SKI) regulation complex
Species: Calamus simplicifolius
Database: MapMan bin assignment (PLAZA 5.0)
Identifier: 16.4.1.2.6
Parent bin: RNA processing > RNA surveillance > exosome complex > associated co-factor activities
Child terms with annotated genes: RNA processing > RNA surveillance > exosome complex > associated co-factor activities > SUPERKILLER (SKI) regulation complex > component SKI3 (2); RNA processing > RNA surveillance > exosome complex > associated co-factor activities > SUPERKILLER (SKI) regulation complex > component SKI8/VIP3 (2); RNA processing > RNA surveillance > exosome complex > associated co-factor activities > SUPERKILLER (SKI) regulation complex > associated EXO9 interaction GTPase (SKI7) (1)

RNA processing > RNA surveillance > exosome complex > associated co-factor activities > SUPERKILLER (SKI) regulation complex > component SKI3 (2):
CALSI_Maker00003439, CALSI_Maker00016504

RNA processing > RNA surveillance > exosome complex > associated co-factor activities > SUPERKILLER (SKI) regulation complex > component SKI8/VIP3 (2):
CALSI_Maker00001767, CALSI_Maker00010301

RNA processing > RNA surveillance > exosome complex > associated co-factor activities > SUPERKILLER (SKI) regulation complex > associated EXO9 interaction GTPase (SKI7) (1):
CALSI_Maker00015336
